Nitrate reduction (assimilation) in Paramesorhizobium deserti

Class: Nitrogen metabolism. Proteins placed by automatic annotation (unreviewed entries).

Other members. Genes: ATN84_21300 (A0A135HPT2)
